L-proline biosynthesis in Stenomitos frigidus ULC18

Class: Amino-acid biosynthesis. Proteins placed by automatic annotation (unreviewed entries).

Sub-pathway: L-glutamate 5-semialdehyde from L-glutamate
Step 1 of 2: glutamate 5-kinase (EC 2.7.2.11). Genes: proB (C7B82_26435, A0A2T1DW07)
  L-glutamate + ATP = L-glutamyl 5-phosphate + ADP [RHEA:14877]
Step 2 of 2: glutamate-5-semialdehyde dehydrogenase (EC 1.2.1.41). Genes: proA (C7B82_18870, A0A2T1E290), proA (C7B82_09880, A0A2T1EBE6)
  L-glutamate 5-semialdehyde + phosphate + NADP(+) = L-glutamyl 5-phosphate + NADPH + H(+) [RHEA:19541]

Sub-pathway: L-proline from L-glutamate 5-semialdehyde
Step 1 of 1: pyrroline-5-carboxylate reductase (EC 1.5.1.2). Genes: proC (C7B82_09070, A0A2T1ECM3)
  L-proline + NADP(+) = (S)-1-pyrroline-5-carboxylate + NADPH + 2 H(+) [RHEA:14109]
  L-proline + NAD(+) = (S)-1-pyrroline-5-carboxylate + NADH + 2 H(+) [RHEA:14105]
